Path2Models BMID000000142220: Biosynthesis of unsaturated fatty acids
Organism: Octadecabacter antarcticus 307
10 reactions and 16 genes.
The model assigns no subsystems; reactions are grouped by the KEGG pathway of their KEGG reaction, so a group may be only a fragment of its pathway. Arrows are two-way because the pipeline did not curate directions.

reaction | equation | compartment | EC | gene rule | PMID
R07765 | H(+) + NADH(2-) + (2E)-Octadecenoyl-[acp] <-> Octadecanoyl-[acyl-carrier protein] + NAD(+) | intracellular | 1.3.1.93 | OAN307_c22190 or OAN307_c39760 | -
R07764 | H2O + (2E)-Octadecenoyl-[acp] <-> 3-Hydroxyoctadecanoyl-[acp] | intracellular | 4.2.1.134 | OAN307_c23760 | -
R07763 | H(+) + 3-Oxostearoyl-[acp] + NADPH <-> 3-Hydroxyoctadecanoyl-[acp] + NADP(+) | intracellular | 1.1.1.100 | OAN307_63p00400 or OAN307_c00740 or OAN307_c00750 or OAN307_c06840 or OAN307_c21260 or OAN307_c28180 or OAN307_c45250 | -
R07759 | H(+) + 3-oxooctadecanoyl-CoA(4-) + NADPH <-> 3-hydroxyoctadecanoyl-CoA(4-) + NADP(+) | intracellular | 1.1.1.-, 1.1.1.211, 1.1.1.330 | OAN307_63p00400 or OAN307_c00740 or OAN307_c00750 or OAN307_c06840 or OAN307_c21260 or OAN307_c28180 or OAN307_c45250 | -
R07762 | CO(2) + 3-Oxostearoyl-[acp] + holo-[acyl-carrier protein] <-> carboxyacetyl-[acyl-carrier protein] + palmitoyl-[acyl-carrier protein] | intracellular | 2.3.1.179, 2.3.1.199, 2.3.1.41 | OAN307_c28150 or OAN307_c39750 | -
R07951 | H2O + (2E,6Z,9Z,12Z,15Z,18Z)-Tetracosahexa-2,6,9,12,15,18-enoyl-CoA <-> (6Z,9Z,12Z,15Z,18Z)-3-Hydroxytetracosapenta-6,9,12,15,18-enoyl-CoA | intracellular | 4.2.1.- | OAN307_c36930 | -
Oleoyl-CoA hydrolase | H2O + oleoyl-CoA(4-) <-> H(+) + CoA + oleate | intracellular | 3.1.2.-, 3.1.2.2, 3.1.2.20 | OAN307_c40440 | -
Stearoyl-CoA hydrolase | H2O + stearoyl-CoA(4-) <-> H(+) + CoA + stearate | intracellular | 3.1.2.2, 3.1.2.20 | OAN307_c40440 | -
Palmitoyl-CoA hydrolase | H2O + palmitoyl-CoA <-> H(+) + palmitate + CoA | intracellular | 3.1.2.2, 3.1.2.22 | OAN307_c40440 or OAN307_c34020 or OAN307_c36310 | -
R07935 | H2O + (2E,6Z,9Z,12Z,15Z,18Z,21Z)-Tetracosahepta-2,6,9,12,15,18,21-enoyl- CoA <-> (6Z,9Z,12Z,15Z,18Z,21Z)-3-Hydroxytetracosahexa-6,9,12,15,18,21- enoyl-CoA | intracellular | 4.2.1.-, 4.2.1.74 | OAN307_c36930 | -